MapMan bin: Secondary metabolism > terpenoids > cycloartenol biosynthesis
Species: Chlamydomonas reinhardtii
Database: MapMan bin assignment (PLAZA 5.0)
Identifier: 9.1.5
Parent bin: Secondary metabolism > terpenoids
Child terms with annotated genes: Secondary metabolism > terpenoids > cycloartenol biosynthesis > squalene synthase (1); Secondary metabolism > terpenoids > cycloartenol biosynthesis > squalene epoxidase (1)

Secondary metabolism > terpenoids > cycloartenol biosynthesis > squalene synthase (1):
CHLRE_03g175250v5

Secondary metabolism > terpenoids > cycloartenol biosynthesis > squalene epoxidase (1):
- CHLRE_17g734644v5 (uncharacterized protein)
